Organism: [Actinomadura] parvosata subsp. kistnae. Proteins placed by automatic annotation (unreviewed entries).

Sub-pathway: D-alanine from L-alanine
Step 1 of 1: alanine racemase (EC 5.1.1.1). Genes: BKM31_40370 (A0A1V0A9J5)
  L-alanine = D-alanine [RHEA:20249]

Pathway: D-alanine biosynthesis (amino-acid biosynthesis) in [Actinomadura] parvosata subsp. kistnae.
